# Cysteine and methionine metabolism - Enterobacter quasiroggenkampii
KEGG pathway equ00270
Organism: Enterobacter quasiroggenkampii (Prokaryotes > Bacteria > Enterobacteria > Enterobacter)
Genes are placed on KEGG's reference pathway by orthology. The organism may not use every step.
Class: Metabolism > Amino acid metabolism

Cysteine and methionine are sulfur-containing amino acids. Cysteine is synthesized from serine through different pathways in different organism groups. In bacteria and plants, cysteine is converted from serine (via acetylserine) by transfer of hydrogen sulfide. In animals, methionine-derived homocysteine is used as sulfur source and its condensation product with serine (cystathionine) is converted to cysteine. Cysteine is metabolized to pyruvate in multiple routes. Methionine is an essential amino acid, which animals cannot synthesize. In bacteria and plants, methionine is synthesized from aspartate. S-Adenosylmethionine (SAM), synthesized from methionine and ATP, is a methyl group donor in many important transfer reactions including DNA methylation for regulation of gene expression. SAM may also be used to regenerate methionine in the methionine salvage pathway.

Methionine salvage pathway (module M00034, complete in this genome)
1) L-Methionine => S-Adenosyl-L-methionine. Orthophosphate + Diphosphate + S-Adenosyl-L-methionine <=> ATP + L-Methionine + H2O (R00177, EC 2.5.1.6). Catalysed by S-adenosylmethionine synthetase: metK (OM418_18385).
2) S-Adenosyl-L-methionine => S-Adenosylmethioninamine. S-Adenosyl-L-methionine + H+ <=> S-Adenosylmethioninamine + CO2 (R00178, EC 4.1.1.50). Catalysed by S-adenosylmethionine decarboxylase: speD (OM418_03750).
3) S-Adenosylmethioninamine => 5'-Methylthioadenosine. S-Adenosylmethioninamine + Putrescine <=> 5'-Methylthioadenosine + Spermidine (R01920, EC 2.5.1.16). Catalysed by spermidine synthase: speE (OM418_03755).
4) 5'-Methylthioadenosine => 5-Methylthio-D-ribose. 5'-Methylthioadenosine + H2O <=> Adenine + 5-Methylthio-D-ribose (R01401, EC 3.2.2.9). Catalysed by adenosylhomocysteine nucleosidase: mtnN (OM418_03905).
5) 5-Methylthio-D-ribose => S-Methyl-5-thio-D-ribose 1-phosphate. ATP + 5-Methylthio-D-ribose <=> ADP + S-Methyl-5-thio-D-ribose 1-phosphate (R04143, EC 2.7.1.100). Catalysed by 5-methylthioribose kinase: mtnK (OM418_05700).
Alternative to steps 4-5: 5'-Methylthioadenosine => S-Methyl-5-thio-D-ribose 1-phosphate. 5'-Methylthioadenosine + Orthophosphate <=> Adenine + S-Methyl-5-thio-D-ribose 1-phosphate (R01402, EC 2.4.2.28). Catalysed by purine-nucleoside/S-methyl-5'-thioadenosine phosphorylase / adenosine deaminase: yfiH (OM418_16715).
6) S-Methyl-5-thio-D-ribose 1-phosphate <=> S-Methyl-5-thio-D-ribulose 1-phosphate (R04420, EC 5.3.1.23). Catalysed by methylthioribose-1-phosphate isomerase: mtnA (OM418_05705).
7) S-Methyl-5-thio-D-ribulose 1-phosphate => 2,3-Diketo-5-methylthiopentyl-1-phosphate. S-Methyl-5-thio-D-ribulose 1-phosphate <=> 2,3-Diketo-5-methylthiopentyl-1-phosphate + H2O (R07392, EC 4.2.1.109). Catalysed by methylthioribulose-1-phosphate dehydratase: OM418_05725.
8) 2,3-Diketo-5-methylthiopentyl-1-phosphate => 2-Hydroxy-3-keto-5-methylthiopentenyl-1-phosphate. Reaction R07393. No gene is listed for this step.
9) 2-Hydroxy-3-keto-5-methylthiopentenyl-1-phosphate => 1,2-Dihydroxy-5-(methylthio)pent-1-en-3-one. Reaction R07394. No gene is listed for this step.
Alternative to steps 8-9: 2,3-Diketo-5-methylthiopentyl-1-phosphate => 1,2-Dihydroxy-5-(methylthio)pent-1-en-3-one. 2,3-Diketo-5-methylthiopentyl-1-phosphate + H2O <=> 1,2-Dihydroxy-5-(methylthio)pent-1-en-3-one + Orthophosphate (R07395, EC 3.1.3.77). Catalysed by enolase-phosphatase E1: mtnC (OM418_05720).
10) 1,2-Dihydroxy-5-(methylthio)pent-1-en-3-one => 4-Methylthio-2-oxobutanoic acid. 1,2-Dihydroxy-5-(methylthio)pent-1-en-3-one + Oxygen <=> 4-Methylthio-2-oxobutanoic acid + Formate (R07364, EC 1.13.11.54). Catalysed by 1,2-dihydroxy-3-keto-5-methylthiopentene dioxygenase: OM418_05715.
11) 4-Methylthio-2-oxobutanoic acid => L-Methionine. 4-Methylthio-2-oxobutanoic acid + L-Glutamate <=> L-Methionine + 2-Oxoglutarate (R07396, EC 2.6.1.57). Catalysed by aromatic-amino-acid transaminase: tyrB (OM418_01520).

Methionine biosynthesis, aspartate => homoserine => methionine (module M00017, complete in this genome)
1) L-Aspartate => 4-Phospho-L-aspartate. ATP + L-Aspartate <=> ADP + 4-Phospho-L-aspartate (R00480, EC 2.7.2.4). Catalysed by aspartate kinase: lysC (OM418_01215); bifunctional aspartokinase / homoserine dehydrogenase 1: thrA (OM418_03240); bifunctional aspartokinase / homoserine dehydrogenase 2: OM418_21685.
2) 4-Phospho-L-aspartate => L-Aspartate 4-semialdehyde. L-Aspartate 4-semialdehyde + Orthophosphate + NADP+ <=> 4-Phospho-L-aspartate + NADPH + H+ (R02291, EC 1.2.1.11). Catalysed by aspartate-semialdehyde dehydrogenase: asd (OM418_20820).
3) L-Aspartate 4-semialdehyde <=> L-Homoserine. L-Homoserine + NAD+ <=> L-Aspartate 4-semialdehyde + NADH + H+ (R01773, EC 1.1.1.3). Catalysed by bifunctional aspartokinase / homoserine dehydrogenase 1: thrA; bifunctional aspartokinase / homoserine dehydrogenase 2: OM418_21685. Alternatively: L-Homoserine + NADP+ <=> L-Aspartate 4-semialdehyde + NADPH + H+ (R01775, EC 1.1.1.3). Catalysed by bifunctional aspartokinase / homoserine dehydrogenase 1: thrA; bifunctional aspartokinase / homoserine dehydrogenase 2: OM418_21685.
4) L-Homoserine <=> O-Succinyl-L-homoserine. Succinyl-CoA + L-Homoserine <=> CoA + O-Succinyl-L-homoserine (R01777, EC 2.3.1.46). Catalysed by homoserine O-succinyltransferase/O-acetyltransferase: metA (OM418_01135).
5) O-Succinyl-L-homoserine => L-Cystathionine. O-Succinyl-L-homoserine + L-Cysteine <=> L-Cystathionine + Succinate (R03260, EC 2.5.1.48). Catalysed by cystathionine gamma-synthase: metB (OM418_21690).
6) From the product of step 3: L-Homoserine => O-Phospho-L-homoserine. ATP + L-Homoserine <=> ADP + O-Phospho-L-homoserine (R01771, EC 2.7.1.39). Catalysed by homoserine kinase: thrB (OM418_03245).
7) O-Phospho-L-homoserine => L-Cystathionine. Reaction R13363. No gene is listed for this step.
8) L-Cystathionine => L-Homocysteine. L-Cystathionine + H2O <=> L-Homocysteine + Ammonia + Pyruvate (R01286, EC 4.4.1.13). Catalysed by cysteine-S-conjugate beta-lyase: metC (OM418_18695); cysteine-S-conjugate beta-lyase: OM418_09485, OM418_19480.
9) L-Homocysteine => L-Methionine. 5-Methyltetrahydrofolate + L-Homocysteine <=> Tetrahydrofolate + L-Methionine (R00946, EC 2.1.1.13). Catalysed by 5-methyltetrahydrofolate--homocysteine methyltransferase: metH (OM418_01160). Alternatively: 5-Methyltetrahydropteroyltri-L-glutamate + L-Homocysteine <=> Tetrahydropteroyltri-L-glutamate + L-Methionine (R04405, EC 2.1.1.14). Catalysed by 5-methyltetrahydropteroyltriglutamate--homocysteine methyltransferase: OM418_10480, metE (OM418_21270).

Cysteine biosynthesis, serine => cysteine (module M00021, complete in this genome)
1) L-Serine <=> O-Acetyl-L-serine. L-Serine + Acetyl-CoA <=> O-Acetyl-L-serine + CoA (R00586, EC 2.3.1.30). Catalysed by serine O-acetyltransferase: cysE (OM418_00605).
2) O-Acetyl-L-serine + Hydrogen sulfide => L-Cysteine. O-Acetyl-L-serine + Hydrogen sulfide <=> L-Cysteine + Acetate (R00897, EC 2.5.1.47). Catalysed by cysteine synthase: cysK (OM418_15935), OM418_04855.

Cysteine biosynthesis, homocysteine + serine => cysteine (module M00338, complete in this genome)
1) L-Serine + L-Homocysteine => L-Cystathionine. L-Serine + L-Homocysteine <=> L-Cystathionine + H2O (R01290, EC 4.2.1.22). Catalysed by cystathionine beta-synthase: OM418_09185.
2) L-Cystathionine <=> L-Cysteine. L-Cystathionine + H2O <=> L-Cysteine + Ammonia + 2-Oxobutanoate (R01001, EC 4.4.1.1). Catalysed by cystathionine gamma-lyase: OM418_09180.

Cysteine biosynthesis, methionine => cysteine (module M00609, partly present)
1) L-Methionine => S-Adenosyl-L-methionine. Reaction R00177 (metK), as in step 1 of module M00034.
2) S-Adenosyl-L-methionine => S-Adenosyl-L-homocysteine. Reaction R10404. No gene is listed for this step.
3) S-Adenosyl-L-homocysteine => S-Ribosyl-L-homocysteine. S-Adenosyl-L-homocysteine + H2O <=> S-Ribosyl-L-homocysteine + Adenine (R00194, EC 3.2.2.9). Catalysed by adenosylhomocysteine nucleosidase: mtnN.
4) S-Ribosyl-L-homocysteine => L-Homocysteine. S-Ribosyl-L-homocysteine <=> (S)-4,5-Dihydroxypentane-2,3-dione + L-Homocysteine (R01291, EC 4.4.1.21). Catalysed by S-ribosylhomocysteine lyase: luxS (OM418_17135).
5) L-Homocysteine => L-Cystathionine. Reaction R10305. No gene is listed for this step.
6) L-Cystathionine <=> L-Cysteine. Reaction R01001 (OM418_09180), as in step 2 of module M00338.

Further reactions
S-Adenosyl-L-methionine => S-Adenosyl-L-homocysteine. S-Adenosyl-L-methionine + DNA cytosine <=> S-Adenosyl-L-homocysteine + 5-Methylcytosine in DNA (R04858, EC 2.1.1.37). Catalysed by DNA (cytosine-5)-methyltransferase 1: OM418_13900.
S-Adenosyl-L-methionine => N-Acyl-L-homoserine lactone + 5'-Methylthioadenosine. Acyl-[acyl-carrier protein] + S-Adenosyl-L-methionine <=> Acyl-carrier protein + 5'-Methylthioadenosine + N-Acyl-L-homoserine lactone (R08940, EC 2.3.1.184). Catalysed by acyl homoserine lactone synthase: OM418_11050.
1,2-Dihydroxy-5-(methylthio)pent-1-en-3-one => 3-(Methylthio)propanoate. 1,2-Dihydroxy-5-(methylthio)pent-1-en-3-one + Oxygen <=> 3-(Methylthio)propanoate + Formate + CO (R07363, EC 1.13.11.53). Catalysed by 1,2-dihydroxy-3-keto-5-methylthiopentene dioxygenase: OM418_05715.
L-Homocysteine => L-Methionine. S-Methyl-L-methionine + L-Homocysteine <=> 2 L-Methionine (R11063, EC 2.1.1.10). Catalysed by homocysteine S-methyltransferase: mmuM (OM418_04425).
L-Homoserine => O-Acetyl-L-homoserine. Acetyl-CoA + L-Homoserine <=> CoA + O-Acetyl-L-homoserine (R01776, EC 2.3.1.31). Catalysed by homoserine O-succinyltransferase/O-acetyltransferase: metA.
O-Acetyl-L-homoserine => L-Homocysteine. O-Acetyl-L-homoserine + Thiosulfate + Thioredoxin + H+ <=> L-Homocysteine + Sulfite + Thioredoxin disulfide + Acetate (R02026). Catalysed by cystathionine gamma-synthase: metB.
O-Acetyl-L-homoserine => L-Cystathionine. O-Acetyl-L-homoserine + L-Cysteine <=> L-Cystathionine + Acetate (R03217, EC 2.5.1.48). Catalysed by cystathionine gamma-synthase: metB.
O-Succinyl-L-homoserine => 2-Oxobutanoate. O-Succinyl-L-homoserine + H2O <=> 2-Oxobutanoate + Succinate + Ammonia (R00999, EC 2.5.1.48). Catalysed by cystathionine gamma-synthase: metB.
2-Oxobutanoate <=> (S)-2-Aminobutanoate. (S)-2-Aminobutanoate + 2-Oxoglutarate <=> 2-Oxobutanoate + L-Glutamate (R10991, EC 2.6.1.42). Catalysed by branched-chain amino acid aminotransferase: ilvE (OM418_21525).
(S)-2-Aminobutanoate => gamma-L-Glutamyl-L-2-aminobutyrate. ATP + L-Glutamate + (S)-2-Aminobutanoate <=> ADP + Orthophosphate + gamma-L-Glutamyl-L-2-aminobutyrate (R10993, EC 6.3.2.2). Catalysed by glutamate---cysteine ligase: gshA (OM418_17140).
O-Succinyl-L-homoserine => L-Homocysteine. O-Succinyl-L-homoserine + Hydrogen sulfide <=> L-Homocysteine + Succinate (R01288, EC 2.5.1.48). Catalysed by cystathionine gamma-synthase: metB.
L-Cysteine <=> Pyruvate. L-Cysteine + H2O <=> Hydrogen sulfide + Pyruvate + Ammonia (R00782, EC 4.4.1.1, 4.4.1.13, 4.4.1.28). Catalysed by cystathionine gamma-lyase: OM418_09180; cysteine-S-conjugate beta-lyase: metC; cysteine-S-conjugate beta-lyase: OM418_09485, OM418_19480; L-cysteine desulfidase: OM418_04855.
3-Sulfino-L-alanine => 3-Sulfinylpyruvate. 3-Sulfino-L-alanine + 2-Oxoglutarate <=> 3-Sulfinylpyruvate + L-Glutamate (R02619, EC 2.6.1.1). Catalysed by aspartate aminotransferase: aspC (OM418_07355).
Mercaptopyruvate => Pyruvate. Mercaptopyruvate + Thioredoxin <=> Hydrogen sulfide + Pyruvate + Thioredoxin disulfide (R03105, EC 2.8.1.2). Catalysed by thiosulfate/3-mercaptopyruvate sulfurtransferase: sseA (OM418_16400).
L-Cysteine <=> Mercaptopyruvate. L-Cysteine + 2-Oxoglutarate <=> Mercaptopyruvate + Glutamate (R00896, EC 2.6.1.1). Catalysed by aspartate aminotransferase: aspC.
L-Cysteate <=> 3-Sulfopyruvate. L-Cysteate + 2-Oxoglutarate <=> 3-Sulfopyruvate + L-Glutamate (R02433, EC 2.6.1.1). Catalysed by aspartate aminotransferase: aspC.
L-Cysteine <=> D-Cysteine (R00903, EC 5.1.1.10). Catalysed by amino-acid racemase: OM418_17845.
D-Cysteine => Pyruvate. D-Cysteine + H2O <=> Hydrogen sulfide + Ammonia + Pyruvate (R01874, EC 4.4.1.15). Catalysed by D-cysteine desulfhydrase: dcyD (OM418_13730).
L-Cystine => Thiocysteine. L-Cystine + H2O <=> Pyruvate + Ammonia + Thiocysteine (R02408, EC 4.4.1.1, 4.4.1.13). Catalysed by cystathionine gamma-lyase: OM418_09180; cysteine-S-conjugate beta-lyase: metC; cysteine-S-conjugate beta-lyase: OM418_09485, OM418_19480.
L-Serine => Dehydroalanine. L-Serine <=> Dehydroalanine + H2O (R00590, EC 4.3.1.17). Catalysed by L-serine dehydratase: sdaA (OM418_13145), OM418_17650.
O-Phospho-L-serine <=> 3-Phosphonooxypyruvate. O-Phospho-L-serine + 2-Oxoglutarate <=> 3-Phosphonooxypyruvate + L-Glutamate (R04173, EC 2.6.1.52). Catalysed by phosphoserine aminotransferase: serC (OM418_07255).
3-Phosphonooxypyruvate <=> 3-Phospho-D-glycerate. 3-Phospho-D-glycerate + NAD+ <=> 3-Phosphonooxypyruvate + NADH + H+ (R01513, EC 1.1.1.95). Catalysed by D-3-phosphoglycerate dehydrogenase / 2-oxoglutarate reductase: serA (OM418_18275), OM418_20950.
O-Phospho-L-serine => L-Cysteine. O-Phospho-L-serine + Hydrogen sulfide <=> L-Cysteine + Orthophosphate (R07274, EC 2.5.1.47). Catalysed by cysteine synthase: cysK, OM418_04855.
O-Acetyl-L-serine => S-Sulfo-L-cysteine. O-Acetyl-L-serine + Thiosulfate <=> S-Sulfo-L-cysteine + Acetate (R03132, EC 2.5.1.144). Catalysed by S-sulfo-L-cysteine synthase (O-acetyl-L-serine-dependent): cysM (OM418_15960).
L-Methionine S-oxide => L-Methionine. L-Methionine + Thioredoxin disulfide + H2O <=> L-Methionine S-oxide + Thioredoxin (R02025, EC 1.8.4.14). Catalysed by L-methionine (R)-S-oxide reductase: OM418_13250.
(2R)-3-Sulfolactate <=> 3-Sulfopyruvate. (2R)-3-Sulfolactate + NAD+ <=> 3-Sulfopyruvate + NADH + H+ (R07136, EC 1.1.1.37). Catalysed by malate dehydrogenase: mdh (OM418_19945).

Modules complete in this genome
Cysteine biosynthesis, serine => cysteine (M00021)
Methionine salvage pathway (M00034)
Cysteine biosynthesis, homocysteine + serine => cysteine (M00338)
Methionine biosynthesis, aspartate => homoserine => methionine (M00017)
